A KEGG organism pathway
Organism: Williamsoniiplasma somnilux (Prokaryotes > Bacteria > Mycoplasmatota > Williamsoniiplasma)
Genes are placed on KEGG's reference pathway by orthology. The organism may not use every step.

Reaction sequence 1
Step 1: Pantothenate => D-4'-Phosphopantothenate. ATP + Pantothenate <=> ADP + D-4'-Phosphopantothenate (R03018, EC 2.7.1.33). Catalysed by type III pantothenate kinase: coaX (ESOMN_v1c05430).
Step 2: D-4'-Phosphopantothenate => (R)-4'-Phosphopantothenoyl-L-cysteine. CTP + D-4'-Phosphopantothenate + L-Cysteine <=> CMP + Diphosphate + (R)-4'-Phosphopantothenoyl-L-cysteine (R04231, EC 6.3.2.5). Catalysed by phosphopantothenoylcysteine decarboxylase / phosphopantothenate---cysteine ligase: dfp (ESOMN_v1c05540).
Step 3: (R)-4'-Phosphopantothenoyl-L-cysteine => Pantetheine 4'-phosphate. (R)-4'-Phosphopantothenoyl-L-cysteine <=> Pantetheine 4'-phosphate + CO2 (R03269, EC 4.1.1.36). Catalysed by phosphopantothenoylcysteine decarboxylase / phosphopantothenate---cysteine ligase: dfp.
Step 4: Pantetheine 4'-phosphate <=> Dephospho-CoA. ATP + Pantetheine 4'-phosphate <=> Diphosphate + Dephospho-CoA (R03035, EC 2.7.7.3). Catalysed by pantetheine-phosphate adenylyltransferase: coaD (ESOMN_v1c05420).
Step 5: Dephospho-CoA => CoA. ATP + Dephospho-CoA <=> ADP + CoA (R00130, EC 2.7.1.24). Catalysed by dephospho-CoA kinase: coaE (ESOMN_v1c03800).

Further reactions
- CoA + Apo-[acyl-carrier protein] => Acyl-carrier protein + Adenosine 3',5'-bisphosphate. CoA + Apo-[acyl-carrier protein] <=> Adenosine 3',5'-bisphosphate + Acyl-carrier protein (R01625, EC 2.7.8.7). Catalysed by holo-[acyl-carrier protein] synthase: acpS (ESOMN_v1c02950).
- Pantetheine => Pantetheine 4'-phosphate. ATP + Pantetheine <=> ADP + Pantetheine 4'-phosphate (R02971, EC 2.7.1.33). Catalysed by type III pantothenate kinase: coaX.
- N-((R)-Pantothenoyl)-L-cysteine => (R)-4'-Phosphopantothenoyl-L-cysteine. ATP + N-((R)-Pantothenoyl)-L-cysteine <=> ADP + (R)-4'-Phosphopantothenoyl-L-cysteine (R04391, EC 2.7.1.33). Catalysed by type III pantothenate kinase: coaX.

This pathway is Pantothenate and CoA biosynthesis - Williamsoniiplasma somnilux.
KEGG pathway esx00770
Class: Metabolism > Metabolism of cofactors and vitamins

Modules complete in this genome
- Coenzyme A biosynthesis, pantothenate => CoA (M00120)
